# Phytohormone action > abscisic acid

Organism: Utricularia gibba
Source: MapMan bin assignment (PLAZA 5.0)

Phytohormone action > abscisic acid > biosynthesis (14):
- unitig_748.g8751
- unitig_736.g22904
- unitig_27.g25327
- unitig_92.g28161
- unitig_21.g20208
- unitig_749.g13798
- unitig_748.g7633
- unitig_62.g23083
- unitig_21.g20450
- unitig_749.g13546
- unitig_0.g2281
- unitig_26.g10430
- unitig_32.g11889
- unitig_747.g21596

Phytohormone action > abscisic acid > perception and signalling (21):
unitig_0.g1019 unitig_0.g2070 unitig_0.g2182 unitig_0.g2291 unitig_2.g29670 unitig_22.g5497 unitig_22.g6011 unitig_27.g25268 unitig_42.g32298 unitig_46.g18673 unitig_578.g15907 unitig_578.g15983 unitig_578.g16572 unitig_747.g21406 unitig_748.g7523 unitig_749.g13604 unitig_749.g14166 unitig_8.g3402 unitig_88.g27639 unitig_88.g27674 unitig_899.g14753

Phytohormone action > abscisic acid > conjugation and degradation (5):
unitig_21.g20742, unitig_37.g12120, unitig_578.g16534, unitig_748.g7388, unitig_92.g28133

Identifier: 11.1
Parent bin: Phytohormone action
Child terms with annotated genes: Phytohormone action > abscisic acid > biosynthesis (14); Phytohormone action > abscisic acid > perception and signalling (21); Phytohormone action > abscisic acid > conjugation and degradation (5)
